A KEGG organism pathway
Organism: Devosia ginsengisoli (Prokaryotes > Bacteria > Alphaproteobacteria > Devosia)
Derived from the reference map by orthology, which does not show that the pathway is active here.

[Reaction sequence 1 (genes listed for only part of it)]
1) D-Erythrose 4-phosphate <=> 4-Phospho-D-erythronate. Reaction R01825. No gene is listed for this step.
2) 4-Phospho-D-erythronate <=> 2-Oxo-3-hydroxy-4-phosphobutanoate. Reaction R04210. No gene is listed for this step.
3) 2-Oxo-3-hydroxy-4-phosphobutanoate <=> O-Phospho-4-hydroxy-L-threonine. O-Phospho-4-hydroxy-L-threonine + 2-Oxoglutarate <=> 2-Oxo-3-hydroxy-4-phosphobutanoate + L-Glutamate (R05085, EC 2.6.1.52). Catalysed by phosphoserine aminotransferase: FPZ08_11595.
4) O-Phospho-4-hydroxy-L-threonine => 2-Amino-3-oxo-4-phosphonooxybutyrate. O-Phospho-4-hydroxy-L-threonine + NAD+ <=> 2-Amino-3-oxo-4-phosphonooxybutyrate + NADH + H+ (R05681, EC 1.1.1.262). Catalysed by 4-hydroxythreonine-4-phosphate dehydrogenase: pdxA (FPZ08_03235).
5) 2-Amino-3-oxo-4-phosphonooxybutyrate => 3-Amino-2-oxopropyl phosphate. 2-Amino-3-oxo-4-phosphonooxybutyrate <=> 3-Amino-2-oxopropyl phosphate + CO2 (R07406, EC 1.1.1.262). Catalysed by 4-hydroxythreonine-4-phosphate dehydrogenase: pdxA.
6) 3-Amino-2-oxopropyl phosphate => Pyridoxine phosphate. 3-Amino-2-oxopropyl phosphate + 1-Deoxy-D-xylulose 5-phosphate <=> Pyridoxine phosphate + Orthophosphate + 2 H2O (R05838, EC 2.6.99.2). Catalysed by pyridoxine 5-phosphate synthase: FPZ08_08875.
7) Pyridoxine phosphate => Pyridoxal phosphate. Reaction R00278. No gene is listed for this step.

[Further reactions]
* O-Phospho-4-hydroxy-L-threonine => 4-Hydroxy-L-threonine. O-Phospho-4-hydroxy-L-threonine + H2O <=> 4-Hydroxy-L-threonine + Orthophosphate (R05086, EC 4.2.3.1). Catalysed by threonine synthase: FPZ08_00800.
* Pyridoxine <=> Pyridoxal. Pyridoxine + NADP+ <=> Pyridoxal + NADPH + H+ (R01708, EC 1.1.1.65). Catalysed by pyridoxine 4-dehydrogenase: FPZ08_13655.

This pathway is Vitamin B6 metabolism - Devosia ginsengisoli.
KEGG pathway dea00750
Class: Metabolism > Metabolism of cofactors and vitamins
